Organism: Eucalyptus grandis
Source: EgrandisCyc enzyme list, placed on PMN pathways by enzyme name (computationally predicted pathway/genome database)

Reaction steps:
1. L-glutamate + ATP => γ-L-glutamyl 5-phosphate + ADP (EC 2.7.2.11)
   enzyme: glutamate 5-kinase, encoded by Eucgr.G02990
2. γ-L-glutamyl 5-phosphate + NADPH + H+ => L-glutamate 5-semialdehyde + phosphate + NADP+ (EC 1.2.1.41)
   enzyme: glutamate-5-semialdehyde dehydrogenase, encoded by Eucgr.G02990
3. an electron-transfer quinone + L-proline [in] => an electron-transfer quinol + H+ [in] + (S)-1-pyrroline-5-carboxylate [in] (EC 1.5.5.2; location: inner membrane (sensu Gram-negative Bacteria))
   enzyme: proline dehydrogenase, encoded by Eucgr.J01449
4. H+ + H2O + (S)-1-pyrroline-5-carboxylate <=> L-glutamate 5-semialdehyde (spontaneous)
5. L-glutamate + L-glutamate 5-semialdehyde => L-ornithine + 2-oxoglutarate (EC 2.6.1.13)
   enzyme: ornithine aminotransferase, encoded by Eucgr.D00287
   follows step 2
6. H2O + L-arginine => urea + L-ornithine (EC 3.5.3.1)
   enzyme: arginase, encoded by Eucgr.E01445
7. L-ornithine => L-Nδ-acetylornithine (EC 2.3.1)
   no enzyme is linked to this step in the database
   follows step 5

Genes (4): Eucgr.G02990, Eucgr.J01449, Eucgr.D00287, Eucgr.E01445

This is the pathway L-Nδ-acetylornithine biosynthesis

Identifier: PWY-6922
Synonyms: L-N5-acetylornithine biosynthesis; Nδ-acetyl-L-ornithine biosynthesis; L-N-delta-acetylornithine biosynthesis; L-N-delta-acetylornithine biosynthesis; Nδ-acetyl-L-ornithine biosynthesis; L-N5-acetylornithine biosynthesis
Pathway class: L-Ornithine Biosynthesis
Evidence in the reference record: experimental
References: PMID 21917546

Summary (from the reference record of this pathway):
General Background Plants produce a number of non-standard amino acids that are not incorporated into proteins, including L-Nδ-acetylornithine [PMID 11354600, 12720365, 21917546]. Although some of these amino acids participate in primary metabolism, others may play a role in plant defense by directly causing harm to the attacking pathogen or herbivore or by making nitrogen less available to it (see refs in [PMID 21917546]). Elevated levels of L-Nδ-acetylornithine are produced in response to attack by several different insects, as well as the volatile phytohormone methyl jasmonate (MeJA) in Arabidopsis, and this compound can be detected in phloem exudates. L-Nδ-acetylornithine appears to act as a defense compound against phloem-feeding herbivores in Arabidopsis thaliana col where its effects may be both direct and indirect [PMID 21917546]. L-Nδ-acetylornithine has been detected in a number of different plants, including 25 ecotypes of Arabidopsis thaliana col. Within its larger taxonomic family, the Brassicaceae, this compound was also detected in Arabidopsis shokei, Arabidopsis suecica, Capsella rubella and Boechera stricta but it was not found in at least nine other related species that were tested including Brassica oleracea, Camelina sativa, and Thellungiella salsuginea [PMID 21917546]. However, L-Nδ-acetylornithine has been reported to exist in a number of other non-Brassicaceae plant species including Corydalis ochotensis, Asplenium nidus, Bistorta bistortoides and in the seeds of legumes such as Medicago truncatula, but its presence in other species, including several grasses, remains controversial [PMID 11809451, 21917546]. Outside of plants, L-Nδ-acetylornithine has been detected in mushrooms and in sea cucumber, but it is unclear how this non-standard amino acid is produced in these organisms. About This Pathway L-Nδ-acetylornithine can be produced from at least three different amino acids, namely, proline, arginine, and glutamate, based on radiotracer studies. It is likely that these are first transformed into the non-standard amino acid L-ornithine before they are acetylated by NATA1 [PMID 21917546]. Up-regulation of the flux through this pathway in Arabidopsis thaliana col appears to be regulated, at least in part, through changes in NATA1 transcript levels since stimuli such as MeJA and insect herbivory appear to cause increased levels of NATA1 expression followed by increased levels of L-Nδ-acetylornithine. There is evidence that L-Nδ-acetylornithine must also be broken down in Arabidopsis, but the catabolic pathway has not been uncovered to date [PMID 21917546].
